AGORA2 Lactobacillus kalixensis DSM 16043: Purine synthesis
Organism: Lactobacillus kalixensis DSM 16043
10 reactions and 11 genes.
Reactions are grouped by the subsystem they have in other AGORA2 strains.

- N6-(1,2-Dicarboxyethyl)-AMP <-> AMP + Fumarate in the cytoplasm. adenylsuccinate lyase (EC 4.3.2.2), encoded by FC46_RS08040. Rhea 16856; KEGG R01083; MetaNetX MNXR95493.
- (S)-2-[5-Amino-1-(5-phospho-D-ribosyl)imidazole-4-carboxamido]succinate <-> 5-Amino-1-(5-Phospho-D-ribosyl)imidazole-4-carboxamide + Fumarate in the cytoplasm. adenylosuccinate lyase (EC 4.3.2.2), encoded by FC46_RS08040. MetaNetX MNXR95494.
- 10-Formyltetrahydrofolate + 5-Amino-1-(5-Phospho-D-ribosyl)imidazole-4-carboxamide <-> 5-Formamido-1-(5-phospho-D-ribosyl)imidazole-4-carboxamide + 5,6,7,8-Tetrahydrofolate in the cytoplasm. Phosphoribosylaminoimidazolecarboxamide Formyltransferase (EC 2.1.2.3), encoded by FC46_RS03445 and FC46_RS03445. Rhea 22195; KEGG R04560; MetaNetX MNXR95639.
- H2O + IMP <-> 5-Formamido-1-(5-phospho-D-ribosyl)imidazole-4-carboxamide in the cytoplasm. IMP Cyclohydrolase (EC 2.1.2.3, 3.5.4.10), encoded by FC46_RS03445 and FC46_RS03445. Rhea 18448; KEGG R01127; MetaNetX MNXR100783.
- L-glutamine + H2O + 5-Phospho-alpha-D-ribose 1-diphosphate -> L-glutamate + Diphosphate + 5-Phospho-beta-D-ribosylamine in the cytoplasm. Glutamine Phosphoribosyldiphosphate Amidotransferase (EC 2.4.2.14), encoded by FC46_RS03455. Rhea 14908; KEGG R01072; MetaNetX MNXR100287.
- ATP + Glycine + 5-Phospho-beta-D-ribosylamine -> ADP + N1-(5-Phospho-D-ribosyl)glycinamide + H+ + phosphate in the cytoplasm. phosphoribosylglycinamide synthetase (EC 6.3.4.13), encoded by FC46_RS03440. MetaNetX MNXR69784.
- ATP + N2-Formyl-N1-(5-phospho-D-ribosyl)glycinamide + L-glutamine + H2O -> ADP + 2-(Formamido)-N1-(5-phospho-D-ribosyl)acetamidine + L-glutamate + H+ + phosphate in the cytoplasm. Phosphoribosylformylglycinamidine Synthase (EC 6.3.5.3), encoded by FC46_RS03460 and FC46_RS03465 and FC46_RS03470. MetaNetX MNXR103165.
- ATP + 2-(Formamido)-N1-(5-phospho-D-ribosyl)acetamidine -> ADP + 5-amino-1-(5-phospho-D-ribosyl)imidazole + 2 H+ + phosphate in the cytoplasm. phosphoribosylaminoimidazole synthase (EC 6.3.3.1), encoded by FC46_RS03450. MetaNetX MNXR103157.
- 5-amino-1-(5-phospho-D-ribosyl)imidazole + ATP + Bicarbonate -> 5-amino-1-(5-phospho-D-ribosyl)imidazole-4-carboxylate + ADP + H+ + phosphate in the cytoplasm. Phosphoribosylaminoimidazole carboxylase (EC 4.1.1.21), encoded by FC46_RS03480 and FC46_RS03485. MetaNetX MNXR79878.
- 5-amino-1-(5-phospho-D-ribosyl)imidazole-4-carboxylate + L-aspartate + ATP -> (S)-2-[5-Amino-1-(5-phospho-D-ribosyl)imidazole-4-carboxamido]succinate + ADP + H+ + phosphate in the cytoplasm. phosphoribosylaminoimidazolesuccinocarboxamide synthase (EC 6.3.2.6), encoded by FC46_RS03475. MetaNetX MNXR103158.

Genes: FC46_RS08040, FC46_RS03445, FC46_RS03480, FC46_RS03485, FC46_RS03455, FC46_RS03440, FC46_RS03450, FC46_RS03475, FC46_RS03460, FC46_RS03465, FC46_RS03470